Organism: Helicobacter fennelliae MRY12-0050. Proteins placed by automatic annotation (unreviewed entries).

Sub-pathway: S-adenosyl-L-methionine from L-methionine
Step 1 of 1: methionine adenosyltransferase (EC 2.5.1.6). Genes: metK (HFN_1875, T1DV58)
  L-methionine + ATP + H2O = S-adenosyl-L-methionine + phosphate + diphosphate [RHEA:21080]

Pathway: S-adenosyl-L-methionine biosynthesis (amino-acid biosynthesis) in Helicobacter fennelliae MRY12-0050.
